Organism: Cylindrospermopsis curvispora GIHE-G1. Proteins placed by automatic annotation (unreviewed entries).

Member: N-acetylmuramic acid 6-phosphate etherase (EC 4.2.1.126). Genes: murQ (IAR63_03300, A0A7H0F252)
  N-acetyl-D-muramate 6-phosphate + H2O = N-acetyl-D-glucosamine 6-phosphate + (R)-lactate [RHEA:26410]

Pathway: N-acetylmuramate degradation (amino-sugar metabolism) in Cylindrospermopsis curvispora GIHE-G1.
